# Starch and sucrose metabolism - Myxococcus sp. MxC21-1
KEGG pathway myx00500
Organism: Myxococcus sp. MxC21-1 (Prokaryotes > Bacteria > Myxococcota > Myxococcus)
The steps and any description are KEGG's general ones. This genome's genes are matched to them by orthology.
Class: Metabolism > Carbohydrate metabolism

Trehalose biosynthesis, D-glucose-1P => trehalose (module M00565, complete in this genome)
Step 1: D-Glucose 1-phosphate => ADP-glucose. ATP + D-Glucose 1-phosphate <=> Diphosphate + ADP-glucose (R00948, EC 2.7.7.27). Catalysed by glucose-1-phosphate adenylyltransferase: glgC (QEG98_08570).
Step 2: ADP-glucose => Amylose. ADP-glucose + Amylose <=> ADP + Amylose (R02421, EC 2.4.1.21). Catalysed by starch synthase: glgA (QEG98_07180).
Step 3: Amylose <=> Starch (R02110, EC 2.4.1.18). Catalysed by 1,4-alpha-glucan branching enzyme: glgB (QEG98_19675), QEG98_29480; 1,4-alpha-glucan branching enzyme: QEG98_16015.
Step 4: Starch => Maltodextrin. Starch + n H2O <=> (n+1) Maltodextrin (R11261, EC 3.2.1.68). Catalysed by isoamylase: glgX (QEG98_02645), glgX (QEG98_08620), QEG98_29575.
Step 5: Maltodextrin <=> 1-alpha-D-[(1->4)-alpha-D-Glucosyl](n-1)-alpha-D-glucopyranoside (R01824, EC 5.4.99.15). Catalysed by (1->4)-alpha-D-glucan 1-alpha-D-glucosylmutase: treY (QEG98_08615).
Step 6: 1-alpha-D-[(1->4)-alpha-D-Glucosyl](n-1)-alpha-D-glucopyranoside => alpha,alpha-Trehalose. 1-alpha-D-[(1->4)-alpha-D-Glucosyl](n-1)-alpha-D-glucopyranoside + H2O <=> alpha,alpha-Trehalose + Maltodextrin (R11256, EC 3.2.1.141). Catalysed by maltooligosyltrehalose trehalohydrolase: treZ (QEG98_03210).

Glycogen degradation, glycogen => glucose-6P (module M00855, partly present)
Step 1: Starch => D-Glucose 1-phosphate. Starch + Orthophosphate <=> Amylose + D-Glucose 1-phosphate (R02111, EC 2.4.1.1). Catalysed by glycogen phosphorylase: QEG98_32040.
Step 2: D-Glucose 1-phosphate <=> D-Glucose 6-phosphate (R08639, EC 5.4.2.2). Catalysed by phosphoglucomutase: pgm (QEG98_26560); phosphomannomutase / phosphoglucomutase: QEG98_36280.

Further reactions
- D-Glucose 1-phosphate => UDP-glucose. UTP + D-Glucose 1-phosphate <=> Diphosphate + UDP-glucose (R00289, EC 2.7.7.9). Catalysed by UTP--glucose-1-phosphate uridylyltransferase: galU (QEG98_07945).
- D-Glucose => D-Glucose 6-phosphate. ATP + D-Glucose <=> ADP + D-Glucose 6-phosphate (R00299, EC 2.7.1.2). Catalysed by glucokinase: QEG98_05995.
- D-Glucose + ADP-glucose => alpha,alpha-Trehalose. ADP-glucose + D-Glucose <=> alpha,alpha-Trehalose + ADP (R08946, EC 2.4.1.245). Catalysed by trehalose synthase: QEG98_04505.
- D-Glucose + UDP-glucose => alpha,alpha-Trehalose. UDP-glucose + D-Glucose <=> alpha,alpha-Trehalose + UDP (R11306, EC 2.4.1.245). Catalysed by trehalose synthase: QEG98_04505.
- D-Glucose 6-phosphate <=> D-Fructose 6-phosphate (R00771, EC 5.3.1.9). Catalysed by glucose-6-phosphate isomerase: QEG98_38585.
- UDP-glucose + D-Glucose 6-phosphate => alpha,alpha'-Trehalose 6-phosphate. UDP-glucose + alpha-D-Glucose 6-phosphate <=> UDP + alpha,alpha'-Trehalose 6-phosphate (R02737, EC 2.4.1.15). Catalysed by trehalose 6-phosphate synthase/phosphatase: QEG98_06875.
- alpha,alpha'-Trehalose 6-phosphate => alpha,alpha-Trehalose. alpha,alpha'-Trehalose 6-phosphate + H2O <=> alpha,alpha-Trehalose + Orthophosphate (R02778, EC 3.1.3.12). Catalysed by trehalose 6-phosphate synthase/phosphatase: QEG98_06875.
- Cellobiose => D-Glucose. Cellobiose + H2O <=> 2 D-Glucose (R00306, EC 3.2.1.21). Catalysed by beta-glucosidase: QEG98_35230, QEG98_36570.
- Cellulose => Cellodextrin. Cellulose + H2O <=> Cellulose + Cellodextrin (R11307, EC 3.2.1.4). Catalysed by endoglucanase: QEG98_26105.
- Cellodextrin => Cellobiose + D-Glucose. Cellodextrin + (n-2) H2O <=> (n-2) D-Glucose + Cellobiose (R02887, EC 3.2.1.21). Catalysed by beta-glucosidase: QEG98_35230, QEG98_36570.
- Cellodextrin <=> Cellobiose (R11308, EC 3.2.1.4). Catalysed by endoglucanase: QEG98_26105.
- Starch <=> Dextrin + Maltose (R02112, EC 3.2.1.1, 3.2.1.133). Catalysed by cyclomaltodextrinase / maltogenic alpha-amylase / neopullulanase: QEG98_15155; maltose alpha-D-glucosyltransferase / alpha-amylase: treS (QEG98_19685).
- Maltose <=> alpha,alpha-Trehalose (R01557, EC 5.4.99.16). Catalysed by maltose alpha-D-glucosyltransferase / alpha-amylase: treS.
- Maltose => alpha-Maltose 1-phosphate. ATP + Maltose <=> ADP + alpha-Maltose 1-phosphate (R09945, EC 2.7.1.175). Catalysed by maltokinase: QEG98_19680.
- Cyclomaltodextrin => Maltodextrin. Cyclomaltodextrin + H2O <=> Maltodextrin (R03122, EC 3.2.1.54). Catalysed by cyclomaltodextrinase / maltogenic alpha-amylase / neopullulanase: QEG98_15155.
- Maltodextrin => Maltose. Maltodextrin + H2O <=> Maltose (R11262, EC 3.2.1.1, 3.2.1.133). Catalysed by cyclomaltodextrinase / maltogenic alpha-amylase / neopullulanase: QEG98_15155; maltose alpha-D-glucosyltransferase / alpha-amylase: treS.
- beta-D-Glucoside => D-Glucose. beta-D-Glucoside + H2O <=> D-Glucose + ROH (R03527, EC 3.2.1.21). Catalysed by beta-glucosidase: QEG98_35230, QEG98_36570.

Modules complete in this genome
- Trehalose biosynthesis, D-glucose-1P => trehalose (M00565)
- Glycogen biosynthesis, glucose-1P => glycogen/starch (M00854)
